A KEGG organism pathway
Organism: Geobacillus icigianus (Prokaryotes > Bacteria > Bacilli > Geobacillus)
Derived from the reference map by orthology, which does not show that the pathway is active here.
Only part of this genome's gene assignments is listed here.

Reactions:
* 7-Methyl-3-oxo-6-octenoyl-CoA => 5-Methylhex-4-enoyl-CoA. 7-Methyl-3-oxo-6-octenoyl-CoA + CoA <=> 5-Methylhex-4-enoyl-CoA + Acetyl-CoA (R08091, EC 2.3.1.16). Catalysed by acetyl-CoA acyltransferase: ACPVTF_03030.
* 5-Methyl-3-oxo-4-hexenoyl-CoA => 3-Methylcrotonyl-CoA. 5-Methyl-3-oxo-4-hexenoyl-CoA + CoA <=> 3-Methylcrotonyl-CoA + Acetyl-CoA (R08095, EC 2.3.1.16). Catalysed by acetyl-CoA acyltransferase: ACPVTF_03030.

Name of this pathway: Pinene, camphor and geraniol degradation - Geobacillus icigianus
KEGG pathway gic00907
Class: Metabolism > Metabolism of terpenoids and polyketides
